Organism: Anas zonorhyncha. Proteins placed by automatic annotation (unreviewed entries).

Sub-pathway: isopentenyl diphosphate from (R)-mevalonate
Step 2 of 3: phosphomevalonate kinase (EC 2.7.4.2). Genes: ENSAZOG00000016576.1 (A0A8B9VM19)
  (R)-5-phosphomevalonate + ATP = (R)-5-diphosphomevalonate + ADP [RHEA:16341]

Not placed at a step:
Other members. Genes: ENSAZOG00000016576.1 (A0A8B9VN94)

Pathway: isopentenyl diphosphate biosynthesis via mevalonate pathway (isoprenoid biosynthesis) in Anas zonorhyncha.
